MapMan bin: Protein modification > lipidation > glycophosphatidylinositol (GPI) anchor addition > GPI transamidase complex > component PIG-T
Species: Secale cereale
Database: MapMan bin assignment (PLAZA 5.0)
Identifier: 18.3.4.2.3
Parent bin: Protein modification > lipidation > glycophosphatidylinositol (GPI) anchor addition > GPI transamidase complex

Genes assigned to this bin (2):
- GWHGASIY019330
- GWHGASIY019342
